Organism: Prosthecobacter dejongeii. Proteins placed by automatic annotation (unreviewed entries).

Sub-pathway: L-tryptophan from chorismate
Step 1 of 5: anthranilate synthase (EC 4.1.3.27). Genes: trpE (HNQ64_004440, A0A7W8DST2)
  chorismate + L-glutamine = anthranilate + pyruvate + L-glutamate + H(+) [RHEA:21732]
Step 2 of 5: anthranilate phosphoribosyltransferase (EC 2.4.2.18). Genes: trpD (HNQ64_002697, A0A7W8DQ64)
  N-(5-phospho-beta-D-ribosyl)anthranilate + diphosphate = 5-phospho-alpha-D-ribose 1-diphosphate + anthranilate [RHEA:11768]
Step 3 of 5: phosphoribosylanthranilate isomerase (EC 5.3.1.24). Genes: trpF (HNQ64_001490, A0A7W8DPA9)
  N-(5-phospho-beta-D-ribosyl)anthranilate = 1-(2-carboxyphenylamino)-1-deoxy-D-ribulose 5-phosphate [RHEA:21540]
Step 4 of 5: indole-3-glycerol-phosphate synthase (EC 4.1.1.48). Genes: trpC (HNQ64_002116, A0A7W7YKT7)
  1-(2-carboxyphenylamino)-1-deoxy-D-ribulose 5-phosphate + H(+) = (1S,2R)-1-C-(indol-3-yl)glycerol 3-phosphate + CO2 + H2O [RHEA:23476]
Step 5 of 5: tryptophan synthase (EC 4.2.1.20). Genes: trpB (HNQ64_000517, A0A7W7YHI3), trpA (HNQ64_002428, A0A7W7YL18)
  (1S,2R)-1-C-(indol-3-yl)glycerol 3-phosphate + L-serine = D-glyceraldehyde 3-phosphate + L-tryptophan + H2O [RHEA:10532]

Pathway: L-tryptophan biosynthesis (amino-acid biosynthesis) in Prosthecobacter dejongeii.
